Pathway: Glycosaminoglycan degradation - Pseudopodoces humilis (Tibetan ground-tit)
KEGG pathway phi00531
Organism: Pseudopodoces humilis (Tibetan ground-tit) (Eukaryotes > Animals > Birds > Passeriformes)
Projected from a reference pathway through KEGG orthologs, so not all of it need apply to this organism.
Class: Metabolism > Glycan biosynthesis and metabolism

Heparan sulfate degradation (module M00078, complete in this genome):
1) Heparan sulfate <=> (GlcA)2 (GlcN)1 (GlcNAc)1 (LIdoA)1 (S)4. Heparan sulfate + H2O <=> Heparan sulfate + G13034 (R07811, EC 3.2.1.166, 3.2.1.-). Catalysed by heparanase: HPSE (102109966); heparanase 2: HPSE2 (102111700).
2) (GlcA)2 (GlcN)1 (GlcNAc)1 (LIdoA)1 (S)4 => (GlcA)2 (GlcN)1 (GlcNAc)1 (LIdoA)1 (S)3. G13034 + H2O <=> G13035 + Sulfate (R07812, EC 3.1.6.13). Catalysed by iduronate 2-sulfatase: IDS (102102287).
3) (GlcA)2 (GlcN)1 (GlcNAc)1 (LIdoA)1 (S)3 => (GlcA)2 (GlcN)1 (GlcNAc)1 (S)3. G13035 + H2O <=> G13036 + L-Iduronic acid (R07813, EC 3.2.1.76). Catalysed by L-iduronidase: IDUA (102109268).
4) (GlcA)2 (GlcN)1 (GlcNAc)1 (S)3 => (GlcA)2 (GlcN)1 (GlcNAc)1 (S)2. G13036 + H2O <=> G13037 + Sulfate (R07814, EC 3.10.1.1). Catalysed by N-sulfoglucosamine sulfohydrolase: SGSH (102110099).
5) (GlcA)2 (GlcN)1 (GlcNAc)1 (S)2 => (GlcA)2 (GlcNAc)2 (S)2. Acetyl-CoA + G13037 <=> CoA + G13038 (R07815, EC 2.3.1.78). Catalysed by heparan-alpha-glucosaminide N-acetyltransferase: HGSNAT (102113040).
6) (GlcA)2 (GlcNAc)2 (S)2 => (GlcA)2 (GlcNAc)1 (S)2. G13038 + H2O <=> G13039 + N-Acetyl-D-glucosamine (R07816, EC 3.2.1.50). Catalysed by alpha-N-acetylglucosaminidase: NAGLU (102102588).
7) (GlcA)2 (GlcNAc)1 (S)2 => (GlcA)2 (GlcNAc)1 (S)1. Reaction R07817. No gene is listed for this step.
8) (GlcA)2 (GlcNAc)1 (S)1 => (GlcA)1 (GlcNAc)1 (S)1. G13040 + H2O <=> G09660 + D-Glucuronate (R07818, EC 3.2.1.31). Catalysed by beta-glucuronidase: GUSB (102099635).
9) (GlcA)1 (GlcNAc)1 (S)1 => (GlcA)1 (GlcNAc)1. G09660 + H2O <=> G02632 + Sulfate (R07819, EC 3.1.6.14). Catalysed by N-acetylglucosamine-6-sulfatase: GNS (102112476).

Keratan sulfate degradation (module M00079, complete in this genome):
1) Keratan sulfate => (Gal)2 (GlcNAc)2 (S)3. Reaction R07805. No gene is listed for this step.
2) (Gal)2 (GlcNAc)2 (S)3 => (Gal)2 (GlcNAc)2 (S)2. G01945 + H2O <=> G01977 + Sulfate (R07806, EC 3.1.6.4). Catalysed by N-acetylgalactosamine-6-sulfatase: GALNS (102101123).
3) (Gal)2 (GlcNAc)2 (S)2 => (Gal)1 (GlcNAc)2 (S)2. G01977 + H2O <=> G13073 + D-Galactose (R07807, EC 3.2.1.23). Catalysed by beta-galactosidase: GLB1 (102104867).
4) (Gal)1 (GlcNAc)2 (S)2 => (Gal)1 (GlcNAc)2 (S)1. G13073 + H2O <=> G13074 + Sulfate (R07808, EC 3.1.6.14). Catalysed by N-acetylglucosamine-6-sulfatase: GNS.
5) (Gal)1 (GlcNAc)2 (S)1 => (Gal)1 (GlcNAc)1 (S)1. G13074 + H2O <=> G01391 + N-Acetyl-D-glucosamine (R07809, EC 3.2.1.52). Catalysed by hexosaminidase: HEXB (102101220), HEXA (102106796).
- Alternative to steps 4-5: (Gal)1 (GlcNAc)2 (S)2 => (Gal)1 (GlcNAc)1 (S)1. G13073 + H2O <=> G01391 + N-Acetyl-D-glucosamine 6-sulfate (R07810, EC 3.2.1.52). Catalysed by hexosaminidase: HEXB, HEXA.

Dermatan sulfate degradation (module M00076, complete in this genome):
1) Dermatan sulfate => (GalNAc)2 (GlcA)1 (LIdoA)1 (S)3. Reaction R07820. No gene is listed for this step.
2) (GalNAc)2 (GlcA)1 (LIdoA)1 (S)3 => (GalNAc)2 (GlcA)1 (LIdoA)1 (S)2. G13041 + H2O <=> G13042 + Sulfate (R07821, EC 3.1.6.13). Catalysed by iduronate 2-sulfatase: IDS.
3) (GalNAc)2 (GlcA)1 (LIdoA)1 (S)2 => (GalNAc)2 (GlcA)1 (S)2. G13042 + H2O <=> G12336 + L-Iduronic acid (R07822, EC 3.2.1.76). Catalysed by L-iduronidase: IDUA.
4) (GalNAc)2 (GlcA)1 (S)2 => (GalNAc)2 (GlcA)1 (S)1. G12336 + H2O <=> G13043 + Sulfate (R07823, EC 3.1.6.12). Catalysed by arylsulfatase B: ARSB (102102961).
5) (GalNAc)2 (GlcA)1 (S)1 => DWA-2. G13043 + H2O <=> DWA-2 + N-Acetylgalactosamine (R07824, EC 3.2.1.35). Catalysed by hyaluronoglucosaminidase: HYAL1 (102101272), HYAL3 (102105429), 102111253, HYAL2 (102112351), HYAL4 (102114472).

Further reactions:
- (GalNAc)2 (GlcA)1 (S)2 => DWA-2. G12336 + H2O <=> DWA-2 + N-Acetylgalactosamine 4-sulfate (R07825, EC 3.2.1.35). Catalysed by hyaluronoglucosaminidase: HYAL1, HYAL3, 102111253, HYAL2, HYAL4.
- Hyaluronic acid => (GlcA)2 (GlcNAc)2. Hyaluronic acid + H2O <=> Hyaluronic acid + G00526 (R10905, EC 3.2.1.35). Catalysed by hyaluronoglucosaminidase: HYAL1, HYAL3, 102111253, HYAL2, HYAL4.
- (GlcA)2 (GlcNAc)2 => (GlcA)1 (GlcNAc)2. G00526 + H2O <=> G00711 + D-Glucuronate (R10830, EC 3.2.1.31). Catalysed by beta-glucuronidase: GUSB.

Compounds on the reference map, across all species:
Dermatan sulfate; Keratan sulfate; Chondroitin 4-sulfate; Heparan sulfate; (GlcA)2 (GlcNAc)2; (GlcA)1 (GlcNAc)2; DWA-2; (Gal)1 (GlcNAc)1 (S)1; (Gal)2 (GlcNAc)2 (S)3; (Gal)2 (GlcNAc)2 (S)2; (GlcA)1 (GlcNAc)1; (GlcA)1 (GlcNAc)1 (S)1; (GlcA)1 (GlcNAc)1; Hyaluronic acid; (GalNAc)2 (GlcA)1 (S)2; (GlcA)2 (GlcN)1 (GlcNAc)1 (LIdoA)1 (S)4; (GlcA)2 (GlcN)1 (GlcNAc)1 (LIdoA)1 (S)3; (GlcA)2 (GlcN)1 (GlcNAc)1 (S)3; (GlcA)2 (GlcN)1 (GlcNAc)1 (S)2; (GlcA)2 (GlcNAc)2 (S)2; (GlcA)2 (GlcNAc)1 (S)2; (GlcA)2 (GlcNAc)1 (S)1; (GalNAc)2 (GlcA)1 (LIdoA)1 (S)3; (GalNAc)2 (GlcA)1 (LIdoA)1 (S)2; (GalNAc)2 (GlcA)1 (S)1; (Gal)1 (GlcNAc)2 (S)2; (Gal)1 (GlcNAc)2 (S)1

Modules complete in this genome:
- Dermatan sulfate degradation (M00076)
- Chondroitin sulfate degradation (M00077)
- Heparan sulfate degradation (M00078)
- Keratan sulfate degradation (M00079)

Related pathways:
- Glycosaminoglycan biosynthesis - chondroitin sulfate / dermatan sulfate; Glycosaminoglycan biosynthesis - keratan sulfate; Glycosaminoglycan biosynthesis - heparan sulfate / heparin
